Manes.08G031600 targets
Manihot esculenta, PlantRegMap

Method: promoter motif matches that lie in conserved elements or pass the FunTFBS conservation filter

Targets with a functional binding site (FunTFBS) (40):
Manes.10G052900, Manes.08G121200, Manes.14G092800, Manes.18G067700, Manes.13G122900, Manes.13G000700, Manes.03G019100, Manes.14G062200, Manes.08G145200, Manes.06G039700, Manes.05G003100, Manes.05G161600, Manes.01G229300, Manes.04G100800, Manes.12G113400, Manes.06G127600, Manes.12G052100, Manes.13G054100, Manes.01G039300, Manes.17G064600, Manes.03G045500, Manes.15G160600, Manes.13G146300, Manes.13G048900, Manes.06G147100,
Manes.12G152000, Manes.02G130300, Manes.15G029600, Manes.08G125400, Manes.11G071500, Manes.06G025200, Manes.05G099400, Manes.05G040100, Manes.04G138700, Manes.18G051400, Manes.12G137200, Manes.06G047100, Manes.13G119400, Manes.S092900, Manes.02G201200

Targets with a motif in a conserved element (140):
Manes.01G053500, Manes.01G075700, Manes.01G082400, Manes.01G083200, Manes.01G149100, Manes.01G187400, Manes.01G196700, Manes.01G201500, Manes.01G215900, Manes.01G227600, Manes.01G235300, Manes.01G239200, Manes.01G239700, Manes.01G242700, Manes.01G242900, Manes.01G249200, Manes.01G262200, Manes.01G269400, Manes.02G003400, Manes.02G018700, Manes.02G035300, Manes.02G036900, Manes.02G066100, Manes.02G100100, Manes.02G122200,
Manes.02G123100, Manes.02G131500, Manes.02G158400, Manes.02G166700, Manes.02G182800, Manes.02G185500, Manes.02G213100, Manes.02G223300, Manes.03G019900, Manes.03G024500, Manes.03G060500, Manes.03G075700, Manes.03G114600, Manes.03G122600, Manes.03G124900, Manes.03G129000, Manes.03G140600, Manes.03G152600, Manes.03G192500, Manes.04G039600, Manes.04G076400, Manes.04G094600, Manes.04G101400, Manes.04G163400, Manes.05G049600,
Manes.05G054700, Manes.05G111000, Manes.05G119900, Manes.06G040400, Manes.06G072300, Manes.06G104000, Manes.06G117300, Manes.06G122900, Manes.06G128600, Manes.06G129400, Manes.06G143800, Manes.06G155000, Manes.07G013900, Manes.07G020100, Manes.07G083800, Manes.07G093700, Manes.08G007000, Manes.08G046300, Manes.08G073100, Manes.08G097200, Manes.08G099300, Manes.08G141700, Manes.08G143800, Manes.08G160700, Manes.09G018100,
Manes.09G067300, Manes.09G141700, Manes.09G167800, Manes.09G171700, Manes.09G187100, Manes.10G078700, Manes.10G107300, Manes.10G123200, Manes.10G131800, Manes.11G067500, Manes.11G156100, Manes.12G020600, Manes.12G024200, Manes.12G029900, Manes.12G064500, Manes.12G066300, Manes.12G067400, Manes.12G113900, Manes.12G137000, Manes.12G142600, Manes.13G123900, Manes.13G137900, Manes.14G005300, Manes.14G018500, Manes.14G042700,
Manes.14G077600, Manes.14G091200, Manes.14G106500, Manes.14G124000, Manes.14G135600, Manes.14G142900, Manes.14G146300, Manes.14G168600, Manes.15G001000, Manes.15G014500, Manes.15G034800, Manes.15G035900, Manes.15G041300, Manes.15G051500, Manes.15G099100, Manes.15G124400, Manes.15G132400, Manes.15G150600, Manes.16G011600, Manes.16G116300, Manes.17G035800, Manes.17G047000, Manes.17G055700, Manes.17G068400, Manes.17G075200,
Manes.17G096900, Manes.17G112300, Manes.17G112600, Manes.18G005700, Manes.18G015700, Manes.18G027900, Manes.18G040400, Manes.18G066300, Manes.18G078800, Manes.18G081100, Manes.18G092500, Manes.18G096300, Manes.18G119600, Manes.S016600, Manes.S073300
